Gluconeogenesis in Oceanispirochaeta crateris K2

Genome GCF_008329965.1 (Spirochaetota); 3 of 6 orthologous groups present.

- PpsA, Phosphoenolpyruvate synthase/pyruvate phosphate dikinase (COG0574; EC 2.7.9.1;EC 2.7.9.2): EXM22_RS04540 (WP_149485373.1, 887 aa), EXM22_RS07400 (WP_149485903.1, 870 aa), EXM22_RS08575 (WP_149486116.1, 1522 aa)
  pyruvate + phosphate + ATP = phosphoenolpyruvate + AMP + diphosphate + H(+); pyruvate + ATP + H2O = phosphoenolpyruvate + AMP + phosphate + 2 H(+)
- PckG, Phosphoenolpyruvate carboxykinase, GTP-dependent (COG1274; EC 4.1.1.32): EXM22_RS17530 (WP_149487772.1, 601 aa), EXM22_RS17535 (WP_149487773.1, 629 aa)
  oxaloacetate + GTP = phosphoenolpyruvate + GDP + CO2
- SuhB, Archaeal fructose-1,6-bisphosphatase (COG0483; EC 3.1.3.11): EXM22_RS00695 (WP_149484659.1, 266 aa)
  beta-D-fructose 1,6-bisphosphate + H2O = beta-D-fructose 6-phosphate + phosphate
Not found in this genome: PckA (COG1866), Fbp (COG0158), FbpC (COG3855)
